# Vesicle trafficking > post-Golgi trafficking > vesicle tethering > TRAPP-II complex-specific components

Organism: Lolium perenne
Source: MapMan bin assignment (PLAZA 5.0)

Vesicle trafficking > post-Golgi trafficking > vesicle tethering > TRAPP-II complex-specific components > component TRS120/VAN4 (1):
- V3.Lp_chr2_0G17658

Vesicle trafficking > post-Golgi trafficking > vesicle tethering > TRAPP-II complex-specific components > component TRS130/CLUB (1):
V3.Lp_chr5_0G4434

Vesicle trafficking > post-Golgi trafficking > vesicle tethering > TRAPP-II complex-specific components > component TRAPPC13 (1):
V3.Lp_chr1_0G9298

Vesicle trafficking > post-Golgi trafficking > vesicle tethering > TRAPP-II complex-specific components > plant-specific component TRIPP (1):
- V3.Lp_chr4_0G26182

Identifier: 22.3.4.6
Parent bin: Vesicle trafficking > post-Golgi trafficking > vesicle tethering
Child terms with annotated genes: Vesicle trafficking > post-Golgi trafficking > vesicle tethering > TRAPP-II complex-specific components > component TRS120/VAN4 (1); Vesicle trafficking > post-Golgi trafficking > vesicle tethering > TRAPP-II complex-specific components > component TRS130/CLUB (1); Vesicle trafficking > post-Golgi trafficking > vesicle tethering > TRAPP-II complex-specific components > component TRAPPC13 (1); Vesicle trafficking > post-Golgi trafficking > vesicle tethering > TRAPP-II complex-specific components > plant-specific component TRIPP (1)
